Glutathione redox reactions I

Organism: Beta vulgaris
Source: Plant Reactome R-BVU-1119437

Inferred computationally, by protein orthology, from the curated rice pathway; names of forms and residue numbers follow that pathway's proteins.

Part of: Cofactor biosyntheses

Steps in order:

Step 1. glutathione peroxidase
Reaction: H2O2 + 2 GSH => GSSG + 2 H2O
Compartment: cytosol
Enzyme or catalyst: Glutathione peroxidase., glutathione peroxidase activity (EC 1.11.1.9)
Where:
  GSH = glutathionate(1-)
  GSSG = glutathione disulfide(2-)
  Glutathione peroxidase. = any of Homologues of glutathione peroxidase domain containing protein (LOC_OS03G24380.1), LOC104887780, Homologues of glutathione peroxidase domain containing protein (LOC_OS04G46960.1)
  Homologues of glutathione peroxidase domain containing protein (LOC_OS03G24380.1) = any of LOC104898824, LOC104896503
  Homologues of glutathione peroxidase domain containing protein (LOC_OS04G46960.1) = any of LOC104897014, LOC104907858
Followed by: step 2

Step 2. Glutathione-disulfide reductase
Reaction: GSSG + NADPH + H+ => 2 GSH + NADP+
Compartment: cytosol
Enzyme or catalyst: Glutathione-disulfide reductase., glutathione-disulfide reductase (NADPH) activity (EC 1.8.1.7)
Where:
  Glutathione-disulfide reductase. = any of LOC104906832, LOC104894596
Followed by: step 1

Members (7): LOC104887780, LOC104894596, LOC104896503, LOC104897014, LOC104898824, LOC104906832, LOC104907858